S-adenosyl-L-methionine biosynthesis in Alcanivorax sediminis

Class: Amino-acid biosynthesis. Proteins placed by automatic annotation (unreviewed entries).

Sub-pathway: S-adenosyl-L-methionine from L-methionine
Step 1 of 1: methionine adenosyltransferase (EC 2.5.1.6). Genes: metK (GFN93_01560, A0A6N7LRN2)
  L-methionine + ATP + H2O = S-adenosyl-L-methionine + phosphate + diphosphate [RHEA:21080]
